Nucleotide excision repair - Streptomyces cyaneogriseus
KEGG pathway scw03420
Organism: Streptomyces cyaneogriseus (Prokaryotes > Bacteria > Actinomycetota > Streptomyces)
Projected from a reference pathway through KEGG orthologs, so not all of it need apply to this organism.
Class: Genetic Information Processing > Replication and repair

## Genes
* TU94_13625: transcription-repair coupling factor [K03723; EC 5.6.2.4]
* TU94_08350: excinuclease ABC subunit A [K03701]
* TU94_30425: ABC transporter [K03701]
* TU94_08400: excinuclease ABC subunit B [K03702]
* TU94_08325: excinuclease ABC subunit C [K03703]
* TU94_21580: ATP-dependent DNA helicase [K03657; EC 5.6.2.4]
* TU94_19935: ATP-dependent DNA helicase PcrA [K03657; EC 5.6.2.4]
* TU94_08600: DNA polymerase I [K02335; EC 2.7.7.7]
* TU94_23175: NAD-dependent DNA ligase LigA [K01972; EC 6.5.1.2]
* TU94_18410: helicase [K10843; EC 5.6.2.4]
